Pathway: Oxidative phosphorylation - Asaia bogorensis
KEGG pathway abg00190
Organism: Asaia bogorensis (Prokaryotes > Bacteria > Alphaproteobacteria > Asaia)
The steps and any description are KEGG's general ones. This genome's genes are matched to them by orthology.
Class: Metabolism > Energy metabolism

Reactions
- Succinate + Quinone => Fumarate + Hydroquinone. Quinone + Succinate <=> Hydroquinone + Fumarate (R02164, EC 1.3.5.1). Catalysed by succinate dehydrogenase flavoprotein subunit: sdhA (Asbog_00369); succinate dehydrogenase iron-sulfur subunit: sdhB (Asbog_00368); succinate dehydrogenase cytochrome b subunit: Asbog_00371; succinate dehydrogenase membrane anchor subunit: Asbog_00370.
- Ubiquinone + NADH + H+ => Ubiquinol + NAD+. Ubiquinone + NADH + H+ + 4 H+ <=> Ubiquinol + NAD+ + 4 H+ (R11945, EC 7.1.1.2). Catalysed by NADH-quinone oxidoreductase subunit A: nuoA (Asbog_02417); NADH-quinone oxidoreductase subunit B: nuoB (Asbog_02416); NADH-quinone oxidoreductase subunit E: nuoE (Asbog_02414); NADH-quinone oxidoreductase subunit F: nuoF (Asbog_02413); NADH-quinone oxidoreductase subunit G: nuoG (Asbog_02412); NADH-quinone oxidoreductase subunit H: nuoH (Asbog_02411); NADH-quinone oxidoreductase subunit I: nuoI (Asbog_02410); NADH-quinone oxidoreductase subunit J: nuoJ (Asbog_02409); NADH-quinone oxidoreductase subunit K: nuoK (Asbog_02408); NADH-quinone oxidoreductase subunit L: nuoL (Asbog_02407); NADH-quinone oxidoreductase subunit M: nuoM (Asbog_02406); NADH-quinone oxidoreductase subunit N: nuoN (Asbog_02405); NADH-quinone oxidoreductase subunit C/D: nuoD (Asbog_02415).

Other genes on the map
- atpH (Asbog_00180): ATP synthase F1 subunit delta [K02113]
- atpA (Asbog_00181): ATP synthase F1 subunit alpha [K02111; EC 7.1.2.2, 7.2.2.1]
- atpG (Asbog_00182): ATP synthase F1 subunit gamma [K02115]
- atpD (Asbog_00183): ATP synthase F1 subunit beta [K02112; EC 7.1.2.2, 7.2.2.1]
- atpC (Asbog_00184): ATP synthase F1 subunit epsilon [K02114]
- Asbog_00510: ATP synthase F1 subunit alpha [K02108]
- Asbog_00511: ATP synthase subunit c/H+transporting two-sector ATPase C subunit [K02128]
- Asbog_00512: ATP synthase F0 subunit beta' [K02109]
- Asbog_00513: ATP synthase F0 subunit beta' [K02109]
- cyoD-2 (Asbog_00578): cytochrome o ubiquinol oxidase subunit IV [K02300]
- cyoC-2 (Asbog_00579): cytochrome o ubiquinol oxidase subunit III [K02299]
- cyoB-2 (Asbog_00580): cytochrome o ubiquinol oxidase subunit I [K02298; EC 7.1.1.3]
- cyoA-2 (Asbog_00581): cytochrome o ubiquinol oxidase subunit II [K02297; EC 7.1.1.3]
- Asbog_00628: inorganic pyrophosphatase [K01507; EC 3.6.1.1]
- cydB (Asbog_00889): cytochrome bd ubiquinol oxidase subunit II [K00426; EC 7.1.1.7]
- Asbog_00890: cytochrome d ubiquinol oxidase subunit I [K00425; EC 7.1.1.7]
- Asbog_01736: polyphosphate kinase [K00937; EC 2.7.4.1]
- cyoD-1 (Asbog_01762): cytochrome o ubiquinol oxidase subunit IV [K02300]
- cyoC-1 (Asbog_01763): cytochrome o ubiquinol oxidase subunit III [K02299]
- cyoB-1 (Asbog_01764): cytochrome o ubiquinol oxidase subunit I [K02298; EC 7.1.1.3]
- cyoA-1 (Asbog_01765): cytochrome o ubiquinol oxidase subunit II [K02297; EC 7.1.1.3]
- ctaB (Asbog_01818): protoheme IX farnesyltransferase, heme O synthase [K02257; EC 2.5.1.141]
- ctaD (Asbog_01819): cytochrome c oxidase subunit 1 [K02274; EC 7.1.1.9]
- Asbog_01958: NADH dehydrogenase [K03885; EC 1.6.5.9]

Compounds on the reference map, across all species
H2O; ATP; NAD+; NADH; Oxygen; ADP; Orthophosphate; Diphosphate; Succinate; H+; Fumarate; Triphosphate

Modules complete in this genome
- NADH:quinone oxidoreductase, prokaryotes (M00144)
- Succinate dehydrogenase, prokaryotes (M00149)
- Cytochrome o ubiquinol oxidase (M00417)
